Organism: Hydrogenophaga pseudoflava. Proteins placed by automatic annotation (unreviewed entries).

Member: aconitate hydratase (EC 4.2.1.3); 2-methylisocitrate dehydratase (EC 4.2.1.99). Genes: acnB (HPF_06960, A0A4P6WYE3)
  citrate = D-threo-isocitrate [RHEA:10336]
  (2S,3R)-3-hydroxybutane-1,2,3-tricarboxylate = 2-methyl-cis-aconitate + H2O [RHEA:17941]

Pathway: propanoate degradation (organic acid metabolism) in Hydrogenophaga pseudoflava.
